EMBL GEMs Lactobacillus odoratitofui DSM 19909 JCM 15043: Nucleotide Salvage Pathway
Organism: Lactobacillus odoratitofui DSM 19909 JCM 15043
77 reactions and 39 genes.
The model file names no subsystems; reactions are grouped by the subsystem or pathway that their identifiers have in BiGG, VMH, KEGG or MetaCyc, so a group may be only a fragment of its pathway.

reaction | equation | compartment | EC | gene rule | PMID
23PDE2pp: 2',3'-cyclic-nucleotide phosphodiesterase (UMP) (periplasm) | 2',3'-Cyclic UMP + H2O -> 3'-UMP + H+ | periplasm | 3.1.4.16 | WP_056947503.1 | -
3NTD2pp: 3'-nucleotidase (UMP) (periplasm) | 3'-UMP + H2O -> Phosphate + Uridine | periplasm | 3.1.3.6 | WP_056947503.1 | -
23PDE4pp: 2',3'-cyclic-nucleotide phosphodiesterase (CMP) (periplasm) | 2',3'-Cyclic CMP + H2O -> 3'-cmp + H+ | periplasm | 3.1.4.16 | WP_056947503.1 | -
3NTD4pp: 3'-nucleotidase (CMP) (periplasm) | 3'-cmp + H2O -> Cytidine + Phosphate | periplasm | 3.1.3.6 | WP_056947503.1 | -
23PDE9pp: 2',3'-cyclic-nucleotide phosphodiesterase (GMP) (periplasm) | 2',3'-Cyclic GMP + H2O -> 3'-GMP + H+ | periplasm | 3.1.4.16 | WP_056947503.1 | -
3NTD9pp: 3'-nucleotidase (GMP) (periplasm) | 3'-GMP + H2O -> Guanosine + Phosphate | periplasm | 3.1.3.6 | WP_056947503.1 | -
ADK1: Adenylate kinase | AMP + ATP <-> 2 ADP | cytosol | 2.7.4.3 | WP_056948930.1 | -
ADK3: Adentylate kinase (GTP) | AMP + GTP <-> ADP + GDP | cytosol | 2.7.4.4 | - | -
ATPHs: ATP amine hydrolysis (spontaneous) | ATP + H+ + H2O -> ITP + Ammonium | cytosol | 3.5.4.18 | none (spontaneous) | -
NTP10: Nucleoside-triphosphatase (ITP) | H2O + ITP -> H+ + IDP + Phosphate | cytosol | 3.6.1.5 | WP_056947818.1 | -
NTPP9: Nucleoside triphosphate pyrophosphorylase (itp) | H2O + ITP -> H+ + IMP + Diphosphate | cytosol | 3.6.1.8 | WP_056949043.1 | -
NTD11: 5'-nucleotidase (IMP) | H2O + IMP -> Inosine + Phosphate | cytosol | 3.1.3.5 | WP_056949095.1 | -
INSH: Inosine hydrolase | H2O + Inosine -> Hypoxanthine + D-Ribose | cytosol | 3.2.2.8 | WP_054699284.1 | -
HXPRT: Hypoxanthine phosphoribosyltransferase (Hypoxanthine) | Hypoxanthine + 5-Phospho-alpha-D-ribose 1-diphosphate -> IMP + Diphosphate | cytosol | 2.4.2.8 | WP_056946551.1 | -
PUNP5: Purine-nucleoside phosphorylase (Inosine) | Inosine + Phosphate <-> Hypoxanthine + Alpha-D-Ribose 1-phosphate | cytosol | 2.4.2.15 | WP_056946787.1 | -
PUNP6: Purine-nucleoside phosphorylase (Deoxyinosine) | Deoxyinosine + Phosphate <-> 2-Deoxy-D-ribose 1-phosphate + Hypoxanthine | cytosol | 2.4.2.4 | WP_056946787.1 | -
DURIPP: Deoxyuridine phosphorylase | Deoxyuridine + Phosphate <-> 2-Deoxy-D-ribose 1-phosphate + Uracil | cytosol | 2.4.2.4 | WP_056946780.1 | -
PUNP2: Purine-nucleoside phosphorylase (Deoxyadenosine) | Deoxyadenosine + Phosphate <-> 2-Deoxy-D-ribose 1-phosphate + Adenine | cytosol | 2.4.2.1 | WP_056946787.1 | -
PUNP4: Purine-nucleoside phosphorylase (Deoxyguanosine) | Deoxyguanosine + Phosphate <-> 2-Deoxy-D-ribose 1-phosphate + Guanine | cytosol | 2.4.2.4 | WP_056946787.1 | -
TMDPP: Thymidine phosphorylase | Phosphate + Thymidine <-> 2-Deoxy-D-ribose 1-phosphate + Thymine | cytosol | 2.4.2.4 | WP_056946780.1 | -
GUAPRT: Guanine phosphoribosyltransferase | Guanine + 5-Phospho-alpha-D-ribose 1-diphosphate -> GMP + Diphosphate | cytosol | 2.4.2.8 | WP_056946551.1 or WP_056946589.1 or WP_056948056.1 | -
GK1: Guanylate kinase (GMP:ATP) | ATP + GMP <-> ADP + GDP | cytosol | 2.7.4.8 | WP_056947812.1 or WP_056948831.1 | -
NTD9: 5'-nucleotidase (GMP) | GMP + H2O -> Guanosine + Phosphate | cytosol | 3.1.3.5 | WP_056947503.1 or WP_056949095.1 | -
PUNP3: Purine-nucleoside phosphorylase (Guanosine) | Guanosine + Phosphate <-> Guanine + Alpha-D-Ribose 1-phosphate | cytosol | 2.4.2.15 | WP_056946787.1 | -
PUNP1: Purine-nucleoside phosphorylase (Adenosine) | Adenosine + Phosphate <-> Adenine + Alpha-D-Ribose 1-phosphate | cytosol | 2.4.2.1 | WP_056946787.1 | -
ADPT: Adenine phosphoribosyltransferase | Adenine + 5-Phospho-alpha-D-ribose 1-diphosphate -> AMP + Diphosphate | cytosol | 2.4.2.8 | WP_054699822.1 or WP_056946589.1 or WP_056948056.1 | -
PUNP7: Purine-nucleoside phosphorylase (Xanthosine) | Phosphate + Xanthosine <-> Alpha-D-Ribose 1-phosphate + Xanthine | cytosol | 2.4.2.1 | WP_056946787.1 | -
PYNP2r: Pyrimidine-nucleoside phosphorylase (uracil) | Phosphate + Uridine <-> Alpha-D-Ribose 1-phosphate + Uracil | cytosol | 2.4.2.3 | WP_056946780.1 | -
DURADx: Dihydrouracil dehydrogenase (NAD) | 5,6-dihydrouracil + Nicotinamide adenine dinucleotide <-> H+ + Nicotinamide adenine dinucleotide - reduced + Uracil | cytosol | 1.3.1.1 | WP_054698957.1 and WP_056947416.1 | -
UPPRT: Uracil phosphoribosyltransferase | 5-Phospho-alpha-D-ribose 1-diphosphate + Uracil -> Diphosphate + UMP | cytosol | 2.4.2.9 | WP_056946481.1 or WP_056947857.1 | -
NTD2: 5'-nucleotidase (UMP) | H2O + UMP -> Phosphate + Uridine | cytosol | 3.1.3.5 | WP_054700637.1 or WP_056947503.1 or WP_056948031.1 or WP_056949095.1 | -
URIK1: Uridine kinase  ATPUridine | ATP + Uridine -> ADP + H+ + UMP | cytosol | 2.7.1.48 | WP_056948206.1 | -
UMPK: UMP kinase | ATP + UMP <-> ADP + UDP | cytosol | 2.7.4.4 | WP_056947937.1 or WP_056948026.1 | -
URIK2: Uridine kinase (GTP:Uridine) | GTP + Uridine -> GDP + H+ + UMP | cytosol | 2.7.1.48 | WP_056948206.1 | -
XPPT: Xanthine phosphoribosyltransferase | 5-Phospho-alpha-D-ribose 1-diphosphate + Xanthine -> Diphosphate + Xanthosine 5'-phosphate | cytosol | 2.4.2.8 | WP_056946589.1 or WP_056948965.1 | -
NTD10: 5'-nucleotidase (XMP) | H2O + Xanthosine 5'-phosphate -> Phosphate + Xanthosine | cytosol | 3.1.3.5 | WP_056947503.1 or WP_056949095.1 | -
XTSNH: Xanthosine hydrolase | H2O + Xanthosine -> D-Ribose + Xanthine | cytosol | 3.2.2.1 | WP_054699284.1 | -
CSND: Cytosine deaminase | Cytosine + H+ + H2O -> Ammonium + Uracil | cytosol | 3.5.4.1 | WP_056946206.1 or WP_056948686.1 | -
CYTK1: Cytidylate kinase (CMP) | ATP + CMP <-> ADP + CDP | cytosol | 2.7.4.25 | WP_056947937.1 | -
RNDR3: Ribonucleoside-diphosphate reductase (CDP) | CDP + Reduced thioredoxin -> DCDP + H2O + Oxidized thioredoxin | cytosol | 1.17.4.1 | WP_054701419.1 or WP_056947664.1 or (WP_056946212.1 and WP_056946219.1) | -
CYTK2: Cytidylate kinase (dCMP) | ATP + DCMP <-> ADP + DCDP | cytosol | 2.7.4.25 | WP_056947937.1 | -
DADK: Deoxyadenylate kinase | ATP + DAMP <-> ADP + DADP | cytosol | 2.7.4.3 | WP_056947933.1 or WP_056948930.1 | -
DGK1: Deoxyguanylate kinase (dGMP:ATP) | ATP + DGMP <-> ADP + DGDP | cytosol | 2.7.4.8 | WP_056947812.1 or WP_056948831.1 | -
GTPHs: GTP amine hydrolysis (spontaneous) | GTP + H+ + H2O -> Ammonium + XTP | cytosol | - | none (spontaneous) | -
NTPP11: Nucleoside triphosphate pyrophosphorylase (xtp) | H2O + XTP -> H+ + Diphosphate + Xanthosine 5'-phosphate | cytosol | 3.6.1.66 | WP_056949043.1 | -
NDPK2: Nucleoside-diphosphate kinase (ATP:UDP) | ATP + UDP <-> ADP + UTP | cytosol | 2.7.4.6 | - | -
RNTR4: Ribonucleoside triphosphate reductase  UTP | Reduced thioredoxin + UTP -> DUTP + H2O + Oxidized thioredoxin | cytosol | 1.17.4.2 | WP_056947257.1 or (WP_054699433.1 and WP_056947718.1) | -
NDPK6: Nucleoside-diphosphate kinase (ATP:dUDP) | ATP + DUDP <-> ADP + DUTP | cytosol | 2.7.4.6 | - | -
NNATr: Nicotinate-nucleotide adenylyltransferase | ATP + H+ + Nicotinate D-ribonucleotide <-> Deamino-NAD+ + Diphosphate | cytosol | 2.7.7.18 | WP_056947742.1 | -
NTD3: 5'-nucleotidase (dCMP) | DCMP + H2O -> Deoxycytidine + Phosphate | cytosol | 3.1.3.89 | WP_056947503.1 | -
NTD4: 5'-nucleotidase (CMP) | CMP + H2O -> Cytidine + Phosphate | cytosol | 3.1.3.91 | WP_056947503.1 or WP_056949095.1 | -
CYTDK1: ATP:cytidine 5'-phosphotransferase | ATP + Cytidine -> ADP + CMP + H+ | cytosol | 2.7.1.48 | WP_056948206.1 | -
CYTDK2: Cytidine kinase (GTP) | Cytidine + GTP -> CMP + GDP + H+ | cytosol | 2.7.1.48 | WP_056948206.1 | -
NTD6: 5'-nucleotidase (dAMP) | DAMP + H2O -> Deoxyadenosine + Phosphate | cytosol | 3.1.3.89 | WP_056947503.1 | -
NTD7: 5'-nucleotidase (AMP) | AMP + H2O -> Adenosine + Phosphate | cytosol | 3.1.3.5 | WP_056947503.1 or WP_056949095.1 | -
ADNK1: Adenosine kinase | Adenosine + ATP -> ADP + AMP + H+ | cytosol | 2.7.1.74 | WP_054699655.1 | -
NTD8: 5'-nucleotidase (dGMP) | DGMP + H2O -> Deoxyguanosine + Phosphate | cytosol | 3.1.3.89 | WP_056947503.1 | -
NTP3: Nucleoside-triphosphatase (GTP) | GTP + H2O -> GDP + H+ + Phosphate | cytosol | 3.6.5.6 | WP_056947818.1 | -
NTP5: Nucleoside-triphosphatase (CTP) | CTP + H2O -> CDP + H+ + Phosphate | cytosol | 3.6.1.5 | WP_056947818.1 | -
PYK3: Pyruvate kinase(3) | GDP + H+ + Phosphoenolpyruvate -> GTP + Pyruvate | cytosol | 2.7.1.40 | - | -
RNDR1: Ribonucleoside-diphosphate reductase (ADP) | ADP + Reduced thioredoxin -> DADP + H2O + Oxidized thioredoxin | cytosol | 1.17.4.1 | WP_054701419.1 or WP_056947664.1 | -
RNDR2: Ribonucleoside-diphosphate reductase (GDP) | GDP + Reduced thioredoxin -> DGDP + H2O + Oxidized thioredoxin | cytosol | 1.17.4.1 | WP_054701419.1 or WP_056947664.1 or (WP_056946212.1 and WP_056946219.1) | -
RNDR4: Ribonucleoside-diphosphate reductase (UDP) | Reduced thioredoxin + UDP -> DUDP + H2O + Oxidized thioredoxin | cytosol | 1.17.4.1 | WP_054701419.1 or WP_056947664.1 | -
URIDK2r: Uridylate kinase (dUMP) | ATP + DUMP <-> ADP + DUDP | cytosol | 2.7.4.9 | WP_056946200.1 or WP_056947937.1 or WP_056948026.1 | -
RNTR1: Ribonucleoside triphosphate reductase  ATP | ATP + Reduced thioredoxin -> DATP + H2O + Oxidized thioredoxin | cytosol | 1.17.4.2 | WP_056947257.1 or (WP_054699433.1 and WP_056947718.1) | -
DATPHs: DATP amine hydrolysis (spontaneous) | DATP + H+ + H2O -> DITP + Ammonium | cytosol | - | none (spontaneous) | -
NTPP10: Nucleoside triphosphate pyrophosphorylase (ditp) | DITP + H2O -> DIMP + H+ + Diphosphate | cytosol | 3.6.1.66 | WP_056949043.1 | -
NTD12: 5'-nucleotidase (dIMP) | DIMP + H2O -> Deoxyinosine + Phosphate | cytosol | - | - | -
RNTR2: Ribonucleoside triphosphate reductase  GTP | GTP + Reduced thioredoxin -> DGTP + H2O + Oxidized thioredoxin | cytosol | 1.17.4.2 | WP_056947257.1 or (WP_054699433.1 and WP_056947718.1) | -
RNTR3: Ribonucleoside triphosphate reductase  CTP | CTP + Reduced thioredoxin -> DCTP + H2O + Oxidized thioredoxin | cytosol | 1.17.4.2 | WP_056947257.1 or (WP_054699433.1 and WP_056947718.1) | -
DTMPK: DTMP kinase | ATP + DTMP <-> ADP + DTDP | cytosol | 2.7.4.9 | WP_056946200.1 | -
NDPK4: Nucleoside-diphosphate kinase (ATP:dTDP) | ATP + DTDP <-> ADP + DTTP | cytosol | 2.7.4.6 | - | -
DURIK1: Deoxyuridine kinase (ATP:Deoxyuridine) | ATP + Deoxyuridine -> ADP + DUMP + H+ | cytosol | 2.7.1.21 | WP_056946491.1 | -
NTD1: 5'-nucleotidase (dUMP) | DUMP + H2O -> Deoxyuridine + Phosphate | cytosol | 3.1.3.89 | WP_054700637.1 or WP_056947503.1 or WP_056948031.1 | -
TMDS: Thymidylate synthase | DUMP + 5,10-Methylenetetrahydrofolate -> 7,8-Dihydrofolate + DTMP | cytosol | 2.1.1.45 | WP_056947928.1 | -
NTD5: 5'-nucleotidase (dTMP) | DTMP + H2O -> Phosphate + Thymidine | cytosol | 3.1.3.89 | WP_054700637.1 or WP_056947503.1 or WP_056948031.1 | -
TMDK1: Thymidine kinase (ATP:thymidine) | ATP + Thymidine -> ADP + DTMP + H+ | cytosol | 2.7.1.21 | WP_056946491.1 | -

Genes: WP_056947503.1, WP_056948930.1, WP_054699655.1, WP_054699822.1, WP_056946589.1, WP_056948056.1, WP_056946206.1, WP_056948686.1, WP_056948206.1, WP_056947937.1, WP_056947933.1, WP_056947812.1, WP_056948831.1, WP_056946200.1, WP_054698957.1, WP_056947416.1, WP_056946491.1, WP_056946780.1, WP_056946551.1, WP_054699284.1, WP_056947742.1, WP_054700637.1, WP_056948031.1, WP_056949095.1, WP_056947818.1, WP_056949043.1, WP_056946787.1, WP_054701419.1, WP_056947664.1, WP_056946212.1, WP_056946219.1, WP_056947257.1, WP_054699433.1, WP_056947718.1, WP_056947928.1, WP_056948026.1, WP_056946481.1, WP_056947857.1, WP_056948965.1